Organism: Cyclonatronum proteinivorum Omega, genome GCF_003353065.1 (Other_Bacteria); 1 of 7 orthologous groups of one pathway present.

- DotG, Type IVB secretion/DNA transfer system protein DotG/IcmE, contains pentapeptide repeats (COG1357): CYPRO_RS11005 (WP_114984658.1, 431 aa)
Not found in this genome: DotC (COG6034), DotD (COG6035), DotE (COG6036), DotF (COG6037), DotH (COG6038), DotN (COG6039)

Pathway or system: Type IVB secretion/DNA transfer system.
